Protein modification > lipidation > N-terminal myristoylation
Capsicum annuum, MapMan bin assignment (PLAZA 5.0)

Identifier: 18.3.1
Parent bin: Protein modification > lipidation
Child terms with annotated genes: Protein modification > lipidation > N-terminal myristoylation > N-myristoyltransferase (2)

Protein modification > lipidation > N-terminal myristoylation > N-myristoyltransferase (2):
- CAN.G825.24
- CAN.G862.15
